A KEGG organism pathway
Organism: Thiomicrorhabdus xiamenensis (Prokaryotes > Bacteria > other Gammaproteobacteria > Thiomicrorhabdus)
Derived from the reference map by orthology, which does not show that the pathway is active here.

Genes:
mutS (HQN79_08725): DNA mismatch repair protein MutS [K03555]
mutL (HQN79_05515): DNA mismatch repair endonuclease MutL [K03572]
uvrD (HQN79_11155): DNA helicase II [K03657; EC 5.6.2.4]
HQN79_06220: exodeoxyribonuclease VII large subunit [K03601; EC 3.1.11.6]
xseB (HQN79_06225): exodeoxyribonuclease VII small subunit [K03602; EC 3.1.11.6]
HQN79_06040: DHH family phosphoesterase [K07462; EC 3.1.-.-]
ssb (HQN79_02155): single-stranded DNA-binding protein [K03111]
dnaE (HQN79_05655): DNA polymerase III subunit alpha [K02337; EC 2.7.7.7]
dnaN (HQN79_00010): DNA polymerase III subunit beta [K02338; EC 2.7.7.7]
dnaX (HQN79_03075): DNA polymerase III subunit gamma/tau [K02343; EC 2.7.7.7]
holA (HQN79_02705): DNA polymerase III subunit delta [K02340; EC 2.7.7.7]
holB (HQN79_04775): DNA polymerase III subunit delta' [K02341; EC 2.7.7.7]
HQN79_03395: 3'-5' exonuclease [K02342; EC 2.7.7.7]
HQN79_05680: 3'-5' exonuclease [K02342; EC 2.7.7.7]
dnaQ (HQN79_07220): DNA polymerase III subunit epsilon [K02342; EC 2.7.7.7]
HQN79_11015: 3'-5' exonuclease [K02342; EC 2.7.7.7]
HQN79_09645: DNA polymerase III subunit chi [K02339; EC 2.7.7.7]
ligA (HQN79_06090): NAD-dependent DNA ligase LigA [K01972; EC 6.5.1.2]

This pathway is Mismatch repair - Thiomicrorhabdus xiamenensis.
KEGG pathway txa03430
Class: Genetic Information Processing > Replication and repair

DNA mismatch repair (MMR) is a highly conserved biological pathway that plays a key role in maintaining genomic stability. MMR corrects DNA mismatches generated during DNA replication, thereby preventing mutations from becoming permanent in dividing cells. MMR also suppresses homologous recombination and was recently shown to play a role in DNA damage signaling. Defects in MMR are associated with genome-wide instability, predisposition to certain types of cancer including HNPCC, resistance to certain chemotherapeutic agents, and abnormalities in meiosis and sterility in mammalian systems. The Escherichia coli MMR pathway has been extensively studied and is well characterized. In E. coli, the mismatch-activated MutS-MutL-ATP complex licenses MutH to incise the nearest unmethylated GATC sequence. UvrD and an exonuclease generate a gap. This gap is filled by pol III and DNA ligase. The GATC sites are then methylated by Dam. Several human MMR proteins have been identified based on their homology to E. coli MMR proteins. These include human homologs of MutS and MutL. Although E. coli MutS and MutL proteins are homodimers, human MutS and MutL homologs are heterodimers. The role of hemimethylated dGATC sites as a signal for strand discrimination is not conserved from E. coli to human. Human MMR is presumed to be nick-directed in vivo, and is thought to discriminate daughter and template strands using a strand-specific nick.
